# Phenylalanine metabolism - Schlesneria sphaerica
KEGG pathway sspe00360
Organism: Schlesneria sphaerica (Prokaryotes > Bacteria > Planctomycetota > Schlesneria)
Projected from a reference pathway through KEGG orthologs, so not all of it need apply to this organism.
Only part of this genome's gene assignments is listed here.
Class: Metabolism > Amino acid metabolism

Reactions
* Phenylpyruvate <=> L-Phenylalanine. L-Phenylalanine + 2-Oxoglutarate <=> Phenylpyruvate + L-Glutamate (R00694, EC 2.6.1.1, 2.6.1.9). Catalysed by aspartate aminotransferase: ACGY09_20260; histidinol-phosphate aminotransferase: hisC (ACGY09_02600).
* 2-Phenylacetamide => Phenylacetic acid. 2-Phenylacetamide + H2O <=> Phenylacetic acid + Ammonia (R02540, EC 3.5.1.4). Catalysed by amidase: ACGY09_15990.
* L-Phenylalanine => 2-Phenylacetamide. L-Phenylalanine + Oxygen <=> 2-Phenylacetamide + CO2 (R00698, EC 1.11.1.21). Catalysed by catalase-peroxidase: katG (ACGY09_17000).
